EMBL GEMs Cryobacterium roopkundense RuG17: Transport, Inner Membrane
Organism: Cryobacterium roopkundense RuG17
98 reactions and 65 genes.
The model file names no subsystems; reactions are grouped by the subsystem or pathway that their identifiers have in BiGG, VMH, KEGG or MetaCyc, so a group may be only a fragment of its pathway.

- 1,2-Diacyl-sn-glycerol (dihexadecanoyl, n-C16:0) [periplasm] -> 1,2-Diacyl-sn-glycerol (dihexadecanoyl, n-C16:0) [cytosol]. 1,2 diacylglycerol transport via flipping (periplasm to cytoplasm, n-C16:0), no gene assigned.
- 2-Acyl-sn-glycero-3-phosphoethanolamine (n-C12:0) [periplasm] -> 2-Acyl-sn-glycero-3-phosphoethanolamine (n-C12:0) [cytosol]. 2-Acyl-sn-glycero-3-phosphoethanolamine (n-C12:0) transporter via facilitated diffusion (periplasm), no gene assigned.
- 2-Acyl-sn-glycero-3-phosphoethanolamine (n-C14:0) [periplasm] -> 2-Acyl-sn-glycero-3-phosphoethanolamine (n-C14:0) [cytosol]. 2-Acyl-sn-glycero-3-phosphoethanolamine (n-C14:0) transporter via facilitated diffusion (periplasm), no gene assigned.
- 2-Acyl-sn-glycero-3-phosphoethanolamine (n-C14:1) [periplasm] -> 2-Acyl-sn-glycero-3-phosphoethanolamine (n-C14:1) [cytosol]. 2-Acyl-sn-glycero-3-phosphoethanolamine (n-C14:1) transporter via facilitated diffusion (periplasm), no gene assigned.
- 2-Acyl-sn-glycero-3-phosphoethanolamine (n-C16:0) [periplasm] -> 2-Acyl-sn-glycero-3-phosphoethanolamine (n-C16:0) [cytosol]. 2-Acyl-sn-glycero-3-phosphoethanolamine (n-C16:0) transporter via facilitated diffusion (periplasm), no gene assigned.
- 2-Acyl-sn-glycero-3-phosphoethanolamine (n-C16:1) [periplasm] -> 2-Acyl-sn-glycero-3-phosphoethanolamine (n-C16:1) [cytosol]. 2-Acyl-sn-glycero-3-phosphoethanolamine (n-C16:1) transporter via facilitated diffusion (periplasm), no gene assigned.
- 2-Acyl-sn-glycero-3-phosphoethanolamine (n-C18:0) [periplasm] -> 2-Acyl-sn-glycero-3-phosphoethanolamine (n-C18:0) [cytosol]. 2-Acyl-sn-glycero-3-phosphoethanolamine (n-C18:0) transporter via facilitated diffusion (periplasm), no gene assigned.
- 2-Acyl-sn-glycero-3-phosphoethanolamine (n-C18:1) [periplasm] -> 2-Acyl-sn-glycero-3-phosphoethanolamine (n-C18:1) [cytosol]. 2-Acyl-sn-glycero-3-phosphoethanolamine (n-C18:1) transporter via facilitated diffusion (periplasm), no gene assigned.
- 2-Acyl-sn-glycero-3-phosphoglycerol (n-C12:0) [periplasm] -> 2-Acyl-sn-glycero-3-phosphoglycerol (n-C12:0) [cytosol]. 2-Acyl-sn-glycero-3-phosphoglycerol (n-C12:0) transporter via facilitated diffusion (periplasm), no gene assigned.
- 2-Acyl-sn-glycero-3-phosphoglycerol (n-C14:0) [periplasm] -> 2-Acyl-sn-glycero-3-phosphoglycerol (n-C14:0) [cytosol]. 2-Acyl-sn-glycero-3-phosphoglycerol (n-C14:0) transporter via facilitated diffusion (periplasm), no gene assigned.
- 2-Acyl-sn-glycero-3-phosphoglycerol (n-C14:1) [periplasm] -> 2-Acyl-sn-glycero-3-phosphoglycerol (n-C14:1) [cytosol]. 2-Acyl-sn-glycero-3-phosphoglycerol (n-C14:1) transporter via facilitated diffusion (periplasm), no gene assigned.
- 2-Acyl-sn-glycero-3-phosphoglycerol (n-C16:1) [periplasm] -> 2-Acyl-sn-glycero-3-phosphoglycerol (n-C16:1) [cytosol]. 2-Acyl-sn-glycero-3-phosphoglycerol (n-C16:1) transporter via facilitated diffusion (periplasm), no gene assigned.
- 2-Acyl-sn-glycero-3-phosphoglycerol (n-C18:0) [periplasm] -> 2-Acyl-sn-glycero-3-phosphoglycerol (n-C18:0) [cytosol]. 2-Acyl-sn-glycero-3-phosphoglycerol (n-C18:0) transporter via facilitated diffusion (periplasm), no gene assigned.
- 2-Acyl-sn-glycero-3-phosphoglycerol (n-C18:1) [periplasm] -> 2-Acyl-sn-glycero-3-phosphoglycerol (n-C18:1) [cytosol]. 2-Acyl-sn-glycero-3-phosphoglycerol (n-C18:1) transporter via facilitated diffusion (periplasm), no gene assigned.
- H+ [periplasm] + 2-Dehydro-D-gluconate [periplasm] -> H+ [cytosol] + 2-Dehydro-D-gluconate [cytosol]. 2DHGLCNkt tpp, no gene assigned.
- H+ [periplasm] + 4-Hydroxyphenylacetate [periplasm] -> H+ [cytosol] + 4-Hydroxyphenylacetate [cytosol]. 4 hydroxyphenylacetate transport in via proton symport periplasm, encoded by WP_052542746.1.
- Acetate [periplasm] + Sodium [periplasm] <-> Acetate [cytosol] + Sodium [cytosol]. Na+/Acetate symport (periplasm), encoded by WP_052542518.1.
- 2-Oxoglutarate [periplasm] + H+ [periplasm] <-> 2-Oxoglutarate [cytosol] + H+ [cytosol]. 2-oxoglutarate reversible transport via symport (periplasm), encoded by WP_084141201.1.
- ATP [cytosol] + H2O [cytosol] + D-Alanyl-D-alanine [periplasm] -> ADP [cytosol] + D-Alanyl-D-alanine [cytosol] + H+ [cytosol] + Phosphate [cytosol]. D-alanyl-D-alanine (DalaDala) transport via ABC system (periplasm), encoded by (WP_035835394.1 and WP_035836696.1 and WP_035838491.1 and WP_035838492.1 and WP_052542595.1) or (WP_035835394.1 and WP_035838491.1 and WP_035838492.1 and WP_052542595.1 and WP_084141131.1).
- L-Alanine [periplasm] + H+ [periplasm] -> L-Alanine [cytosol] + H+ [cytosol]. L-alanine transport in via proton symport (periplasm), encoded by WP_035835619.1.
- L-Asparagine [periplasm] + H+ [periplasm] <-> L-Asparagine [cytosol] + H+ [cytosol]. L-asparagine reversible transport via proton symport (periplasm), encoded by WP_084141332.1.
- Arsenite [cytosol] + Sodium [periplasm] -> Sodium [cytosol] + Arsenite [periplasm]. Arsenite transporter via sodium antiport (periplasm), encoded by WP_084141343.1.
- Beta-Alanine [periplasm] + H+ [periplasm] -> Beta-Alanine [cytosol] + H+ [cytosol]. Beta-alanine transport in via proton symport (periplasm), encoded by WP_035835619.1.
- Catechol [periplasm] <-> Catechol [cytosol]. Catechol transport via diffusion   periplasm, no gene assigned.
- ATP [cytosol] + H2O [cytosol] + Cys-Gly [periplasm] -> ADP [cytosol] + Cys-Gly [cytosol] + H+ [cytosol] + Phosphate [cytosol]. L-Cysteinylglycine (Cys-Gly) transport via ABC system (periplasm), encoded by (WP_035835394.1 and WP_035836696.1 and WP_035838491.1 and WP_035838492.1 and WP_052542595.1) or (WP_035835394.1 and WP_035838491.1 and WP_035838492.1 and WP_052542595.1 and WP_084141131.1).
- Choline [periplasm] + H+ [periplasm] -> Choline [cytosol] + H+ [cytosol]. Choline transport via proton symport (periplasm), encoded by WP_035834945.1.
- D-Carnitine [periplasm] + H+ [periplasm] <-> D-Carnitine [cytosol] + H+ [cytosol]. D-carnitine outward transport (H+ antiport), encoded by WP_052542145.1.
- L-Carnitine [periplasm] + H+ [periplasm] <-> L-Carnitine [cytosol] + H+ [cytosol]. L-carnitine outward transport (H+ antiport), encoded by WP_052542145.1.
- ATP [cytosol] + H2O [cytosol] + Crotonobetaine [periplasm] -> ADP [cytosol] + Crotonobetaine [cytosol] + H+ [cytosol] + Phosphate [cytosol]. Crotonobetaine transport via ABC system (periplasm), no gene assigned.
- Crotonobetaine [periplasm] + H+ [periplasm] <-> Crotonobetaine [cytosol] + H+ [cytosol]. Cronobetaine outward transport (H+ antiport), encoded by WP_052542145.1.
- D-Alanine [periplasm] + H+ [periplasm] -> D-Alanine [cytosol] + H+ [cytosol]. D-alanine transport in via proton symport (periplasm), encoded by WP_035835619.1.
- H+ [periplasm] + D Arabinose [cytosol] -> H+ [cytosol] + D Arabinose [periplasm]. D-arabinose transport via proton antiport (periplasm), encoded by WP_035834837.1 or WP_035836343.1 or WP_052542395.1.
- 2-Dehydro-3-deoxy-D-gluconate [periplasm] + H+ [periplasm] <-> 2-Dehydro-3-deoxy-D-gluconate [cytosol] + H+ [cytosol]. 2-dehydro-3-deoxy-D-gluconate transport via proton symport, reversible (periplasm), encoded by WP_052542103.1.
- H+ [periplasm] + D-Serine [periplasm] -> H+ [cytosol] + D-Serine [cytosol]. D-serine transport in via proton symport (periplasm), encoded by WP_035835619.1.
- GTP [cytosol] + H2O [cytosol] + Fe2+ [periplasm] -> Fe2+ [cytosol] + GDP [cytosol] + H+ [cytosol] + Phosphate [cytosol]. Iron (II) transport via ABC system (GTP) (periplasm), encoded by WP_035834518.1.
- GTP [cytosol] + H2O [cytosol] + Fe3+ [periplasm] -> Fe3+ [cytosol] + GDP [cytosol] + H+ [cytosol] + Phosphate [cytosol]. Iron (III) transport via ABC system (GTP) (periplasm), encoded by WP_035834518.1.
- ATP [cytosol] + Enterochelin [cytosol] + H2O [cytosol] -> ADP [cytosol] + H+ [cytosol] + Phosphate [cytosol] + Enterochelin [periplasm]. Enterochelin transport2 via ABC system periplasm, encoded by WP_035839445.1.
- D-Gluconate [periplasm] + H+ [periplasm] <-> D-Gluconate [cytosol] + H+ [cytosol]. D-gluconate transport via proton symport, reversible (periplasm), encoded by WP_035835043.1 or WP_035838518.1.
- D-Glucose [periplasm] + H+ [periplasm] -> D-Glucose [cytosol] + H+ [cytosol]. D-glucose transport in via proton symport (periplasm), encoded by WP_035836633.1.
- ATP [cytosol] + H2O [cytosol] + L-Glutamine [periplasm] -> ADP [cytosol] + L-Glutamine [cytosol] + H+ [cytosol] + Phosphate [cytosol]. L-glutamine transport via ABC system (periplasm) (EC 3.6.3.21), encoded by (WP_035839576.1 and WP_052542261.1) or (WP_035834896.1 and WP_052542069.1 and WP_084141112.1) or (WP_035835527.1 and WP_052542645.1 and WP_084141112.1).
- Glycine betaine [periplasm] + H+ [periplasm] -> Glycine betaine [cytosol] + H+ [cytosol]. Glycine betaine transport via proton symport (periplasm), encoded by WP_052542145.1.
- Glycolate [periplasm] + H+ [periplasm] <-> Glycolate [cytosol] + H+ [cytosol]. Glycolate transport via proton symport, reversible (periplasm), encoded by WP_035836535.1.
- Glycolate [periplasm] + Sodium [periplasm] -> Glycolate [cytosol] + Sodium [cytosol]. Glycolate transport via sodium symport (periplasm), encoded by WP_052542518.1.
- Glycerol [cytosol] <-> Glycerol [periplasm]. Glycerol transport via channel (periplasm), spontaneous (no gene).
- Glycine [periplasm] + H+ [periplasm] -> Glycine [cytosol] + H+ [cytosol]. Glycine transport in via proton symport (periplasm), encoded by WP_035835619.1.
- ATP [cytosol] + H2O [cytosol] + Reduced glutathione [periplasm] -> ADP [cytosol] + Reduced glutathione [cytosol] + H+ [cytosol] + Phosphate [cytosol]. Reduced glutathione via ABC system (periplasm), encoded by (WP_035834807.1 and WP_035834814.1 and WP_035836027.1 and WP_084141131.1) or (WP_035834814.1 and WP_035836027.1 and WP_035836697.1 and WP_084141131.1) or (WP_035834814.1 and WP_035836027.1 and WP_052542090.1 and WP_084141131.1).
- H2O [periplasm] <-> H2O [cytosol]. H2O transport via diffusion (periplasm), spontaneous (no gene).
- H+ [periplasm] + Hexanoate (n-C6:0) [periplasm] <-> H+ [cytosol] + Hexanoate (n-C6:0) [cytosol]. Hexanoate transport via proton symport, reversible (periplasm), no gene assigned.
- ATP [cytosol] + H2O [cytosol] + L-Histidine [periplasm] -> ADP [cytosol] + H+ [cytosol] + L-Histidine [cytosol] + Phosphate [cytosol]. L-histidine transport via ABC system (periplasm) (EC 3.6.3.21), encoded by WP_035839576.1 and WP_052542261.1.
- ATP [cytosol] + H2O [cytosol] + Potassium [periplasm] -> ADP [cytosol] + Potassium [cytosol] + Phosphate [cytosol] + H+ [periplasm]. H+/K+ gastric/non-gastric P-ATPase and ABC ATPase (periplasm) (EC 3.6.3.12), encoded by WP_035838374.1 and WP_035838376.1 and WP_035838378.1.
- ATP [cytosol] + H2O [cytosol] + L-Isoleucine [periplasm] -> ADP [cytosol] + H+ [cytosol] + L-Isoleucine [cytosol] + Phosphate [cytosol]. L-isoleucine transport via ABC system (periplasm), encoded by WP_035835923.1 and WP_035836807.1 and WP_035836810.1 and WP_035836811.1 and WP_035837346.1.
- H+ [periplasm] + L-Isoleucine [periplasm] <-> H+ [cytosol] + L-Isoleucine [cytosol]. L-isoleucine reversible transport via proton symport (periplasm), no gene assigned.
- ATP [cytosol] + H2O [cytosol] + L-Leucine [periplasm] -> ADP [cytosol] + H+ [cytosol] + L-Leucine [cytosol] + Phosphate [cytosol]. L-leucine transport via ABC system (periplasm), encoded by WP_035835923.1 and WP_035836807.1 and WP_035836810.1 and WP_035836811.1 and WP_035837346.1.
- H+ [periplasm] + Mn2+ [periplasm] -> H+ [cytosol] + Mn2+ [cytosol]. Manganese (Mn+2) transport in via proton symport (periplasm), encoded by WP_035836575.1.
- ATP [cytosol] + H2O [cytosol] + Methanesulfonate [periplasm] -> ADP [cytosol] + H+ [cytosol] + Methanesulfonate [cytosol] + Phosphate [cytosol]. Methanesulfonate transport via ABC system (periplasm), encoded by (WP_035835121.1 and WP_035835171.1 and WP_052541928.1) or (WP_035835171.1 and WP_035840389.1 and WP_084141795.1).
- Sodium [periplasm] + Phenylacetic acid [periplasm] <-> Sodium [cytosol] + Phenylacetic acid [cytosol]. Phenylacetic acid transport via sodium symport MSF, no gene assigned.
- ATP [cytosol] + H2O [cytosol] + Phosphatidylethanolamine (didodecanoyl, n-C12:0) [cytosol] -> ADP [cytosol] + H+ [cytosol] + Phosphate [cytosol] + Phosphatidylethanolamine (didodecanoyl, n-C12:0) [periplasm]. Phosphatidylethanolamine transport via ABC system (n-C12:0, periplasm), encoded by WP_035835372.1 or WP_035837614.1.
- ATP [cytosol] + H2O [cytosol] + Phosphatidylethanolamine (ditetradecanoyl, n-C14:0) [cytosol] -> ADP [cytosol] + H+ [cytosol] + Phosphate [cytosol] + Phosphatidylethanolamine (ditetradecanoyl, n-C14:0) [periplasm]. Phosphatidylethanolamine transport via ABC system (n-C14:0, periplasm), encoded by WP_035835372.1 or WP_035837614.1.
- ATP [cytosol] + H2O [cytosol] + Phosphatidylethanolamine (ditetradec-7-enoyl, n-C14:1) [cytosol] -> ADP [cytosol] + H+ [cytosol] + Phosphate [cytosol] + Phosphatidylethanolamine (ditetradec-7-enoyl, n-C14:1) [periplasm]. Phosphatidylethanolamine transport via ABC system (n-C14:1, periplasm), encoded by WP_035835372.1 or WP_035837614.1.
- ATP [cytosol] + H2O [cytosol] + Phosphatidylethanolamine (dihexadecanoyl, n-C16:0) [cytosol] -> ADP [cytosol] + H+ [cytosol] + Phosphate [cytosol] + Phosphatidylethanolamine (dihexadecanoyl, n-C16:0) [periplasm]. Phosphatidylethanolamine transport via ABC system (n-C16:0, periplasm), encoded by WP_035835372.1 or WP_035837614.1.
- ATP [cytosol] + H2O [cytosol] + Phosphatidylethanolamine (dihexadec-9enoyl, n-C16:1) [cytosol] -> ADP [cytosol] + H+ [cytosol] + Phosphate [cytosol] + Phosphatidylethanolamine (dihexadec-9enoyl, n-C16:1) [periplasm]. Phosphatidylethanolamine transport via ABC system (n-C16:1, periplasm), encoded by WP_035835372.1 or WP_035837614.1.
- ATP [cytosol] + H2O [cytosol] + Phosphatidylethanolamine (dioctadecanoyl, n-C18:0) [cytosol] -> ADP [cytosol] + H+ [cytosol] + Phosphate [cytosol] + Phosphatidylethanolamine (dioctadecanoyl, n-C18:0) [periplasm]. Phosphatidylethanolamine transport via ABC system (n-C18:0, periplasm), encoded by WP_035835372.1 or WP_035837614.1.
- ATP [cytosol] + H2O [cytosol] + Phosphatidylethanolamine (dioctadec-11-enoyl, n-C18:1) [cytosol] -> ADP [cytosol] + H+ [cytosol] + Phosphate [cytosol] + Phosphatidylethanolamine (dioctadec-11-enoyl, n-C18:1) [periplasm]. Phosphatidylethanolamine transport via ABC system (n-C18:1, periplasm), encoded by WP_035835372.1 or WP_035837614.1.
- ATP [cytosol] + H2O [cytosol] + Phosphatidylglycerol (didodecanoyl, n-C12:0) [cytosol] -> ADP [cytosol] + H+ [cytosol] + Phosphate [cytosol] + Phosphatidylglycerol (didodecanoyl, n-C12:0) [periplasm]. Phosphatidylglycerol transport via ABC system (n-C12:0, periplasm), encoded by WP_035835372.1 or WP_035837614.1.
- ATP [cytosol] + H2O [cytosol] + Phosphatidylglycerol (ditetradecanoyl, n-C14:0) [cytosol] -> ADP [cytosol] + H+ [cytosol] + Phosphate [cytosol] + Phosphatidylglycerol (ditetradecanoyl, n-C14:0) [periplasm]. Phosphatidylglycerol transport via ABC system (n-C14:0, periplasm), encoded by WP_035835372.1 or WP_035837614.1.
- ATP [cytosol] + H2O [cytosol] + Phosphatidylglycerol (ditetradec-7-enoyl, n-C14:1) [cytosol] -> ADP [cytosol] + H+ [cytosol] + Phosphate [cytosol] + Phosphatidylglycerol (ditetradec-7-enoyl, n-C14:1) [periplasm]. Phosphatidylglycerol transport via ABC system (n-C14:1, periplasm), encoded by WP_035835372.1 or WP_035837614.1.
- ATP [cytosol] + H2O [cytosol] + Phosphatidylglycerol (dihexadecanoyl, n-C16:0) [cytosol] -> ADP [cytosol] + H+ [cytosol] + Phosphate [cytosol] + Phosphatidylglycerol (dihexadecanoyl, n-C16:0) [periplasm]. Phosphatidylglycerol transport via ABC system (n-C16:0, periplasm), encoded by WP_035835372.1 or WP_035837614.1.
- ATP [cytosol] + H2O [cytosol] + Phosphatidylglycerol (dihexadec-9-enoyl, n-C16:1) [cytosol] -> ADP [cytosol] + H+ [cytosol] + Phosphate [cytosol] + Phosphatidylglycerol (dihexadec-9-enoyl, n-C16:1) [periplasm]. Phosphatidylglycerol transport via ABC system (n-C16:1, periplasm), encoded by WP_035835372.1 or WP_035837614.1.
- ATP [cytosol] + H2O [cytosol] + Phosphatidylglycerol (dioctadecanoyl, n-C18:0) [cytosol] -> ADP [cytosol] + H+ [cytosol] + Phosphate [cytosol] + Phosphatidylglycerol (dioctadecanoyl, n-C18:0) [periplasm]. Phosphatidylglycerol transport via ABC system (n-C18:0, periplasm), encoded by WP_035835372.1 or WP_035837614.1.
- ATP [cytosol] + H2O [cytosol] + Phosphatidylglycerol (dioctadec-11-enoyl, n-C18:1) [cytosol] -> ADP [cytosol] + H+ [cytosol] + Phosphate [cytosol] + Phosphatidylglycerol (dioctadec-11-enoyl, n-C18:1) [periplasm]. Phosphatidylglycerol transport via ABC system (n-C18:1, periplasm), encoded by WP_035835372.1 or WP_035837614.1.
- ATP [cytosol] + H2O [cytosol] + Protoheme [cytosol] -> ADP [cytosol] + H+ [cytosol] + Phosphate [cytosol] + Protoheme [periplasm]. Protoheme transport via ABC system (periplasm) (EC 3.6.3.41), no gene assigned.
- ATP [cytosol] + H2O [cytosol] + L-Prolinylglycine [periplasm] -> ADP [cytosol] + H+ [cytosol] + Phosphate [cytosol] + L-Prolinylglycine [cytosol]. L-Prolinylglycine (Pro-Gly) transport via ABC system (periplasm), encoded by (WP_035835394.1 and WP_035836696.1 and WP_035838491.1 and WP_035838492.1 and WP_052542595.1) or (WP_035835394.1 and WP_035838491.1 and WP_035838492.1 and WP_052542595.1 and WP_084141131.1).
- H+ [periplasm] + L-Proline [periplasm] <-> H+ [cytosol] + L-Proline [cytosol]. L-proline reversible transport via proton symport (periplasm), encoded by WP_052542145.1.
- ATP [cytosol] + H2O [cytosol] + Putrescine [periplasm] -> ADP [cytosol] + H+ [cytosol] + Phosphate [cytosol] + Putrescine [cytosol]. Putrescine transport via ABC system (periplasm) (EC 3.6.3.31), encoded by WP_035838390.1.
- ATP [cytosol] + H2O [cytosol] + D-Ribose [periplasm] -> ADP [cytosol] + H+ [cytosol] + Phosphate [cytosol] + D-Ribose [cytosol]. D-ribose transport via ABC system (periplasm) (EC 3.6.3.17), encoded by WP_084141234.1 or (WP_035834834.1 and WP_035839913.1 and WP_084140992.1 and WP_084140999.1) or (WP_035834834.1 and WP_052541881.1 and WP_084140992.1 and WP_084140999.1).
- ATP [cytosol] + H2O [cytosol] + Salmochelin-S4 [cytosol] -> ADP [cytosol] + H+ [cytosol] + Phosphate [cytosol] + Salmochelin-S4 [periplasm]. Salmochelin S4 transport via ABC system periplasm, encoded by WP_035839445.1.
- H+ [periplasm] + Shikimate [periplasm] -> H+ [cytosol] + Shikimate [cytosol]. Shikimate transport in via proton symport (periplasm), encoded by WP_035840713.1.
- 3 H+ [periplasm] + D-tartrate [periplasm] -> 3 H+ [cytosol] + D-tartrate [cytosol]. D-tartrate transport via proton symport (3 H) (periplasm), no gene assigned.
- ATP [cytosol] + H2O [cytosol] + Taurine [periplasm] -> ADP [cytosol] + H+ [cytosol] + Phosphate [cytosol] + Taurine [cytosol]. Taurine transport via ABC system (periplasm) (EC 3.6.3.36), encoded by (WP_035835121.1 and WP_035835171.1 and WP_052541928.1) or (WP_035835171.1 and WP_035840389.1 and WP_084141795.1).
- H+ [periplasm] + Uracil [periplasm] -> H+ [cytosol] + Uracil [cytosol]. Uracil transport in via proton symport (periplasm), encoded by WP_035835310.1.
- ATP [cytosol] + H2O [cytosol] + L-Valine [periplasm] -> ADP [cytosol] + H+ [cytosol] + Phosphate [cytosol] + L-Valine [cytosol]. L-valine transport via ABC system (periplasm), encoded by WP_035835923.1 and WP_035836807.1 and WP_035836810.1 and WP_035836811.1 and WP_035837346.1.
- H+ [periplasm] + L-Valine [periplasm] <-> H+ [cytosol] + L-Valine [cytosol]. L-valine reversible transport via proton symport (periplasm), no gene assigned.
- L-Arabinose [periplasm] + H+ [periplasm] <-> L-Arabinose [cytosol] + H+ [cytosol]. L-arabinose transport via proton symport (periplasm), no gene assigned.
- L-Arabinose [cytosol] + H+ [periplasm] -> H+ [cytosol] + L-Arabinose [periplasm]. L-arabinose transport via proton antiport (periplasm), encoded by WP_035836343.1 or WP_052542395.1.
- ATP [cytosol] + H2O [cytosol] + L-Arginine [periplasm] -> ADP [cytosol] + L-Arginine [cytosol] + H+ [cytosol] + Phosphate [cytosol]. L-arginine transport via ABC system (periplasm) (EC 3.6.3.21), encoded by WP_035839576.1 and WP_052542261.1.
- L-Arginine [cytosol] + H+ [periplasm] -> H+ [cytosol] + L-Arginine [periplasm]. L-arginine transport out via proton antiport (cytoplasm to periplasm), encoded by WP_035836453.1.
- H+ [periplasm] + Arsenate [periplasm] <-> Arsenate [cytosol] + H+ [cytosol]. Arsenate reversible transport via symport (periplasm), no gene assigned.
- Arsenate [cytosol] + Sodium [periplasm] -> Sodium [cytosol] + Arsenate [periplasm]. Arsenate transporter via sodium antiport (periplasm), encoded by WP_084141343.1.
- ATP [cytosol] + H2O [cytosol] + L-Cysteine [periplasm] -> ADP [cytosol] + L-Cysteine [cytosol] + H+ [cytosol] + Phosphate [cytosol]. L-cysteine uptake via ABC system (periplasm) (EC 3.6.3.21), no gene assigned.
- L-Cysteine [cytosol] -> L-Cysteine [periplasm]. L-cysteine export via facilitated transport, encoded by WP_035837220.1 or WP_035839521.1.
- Lactose [cytosol] + H+ [periplasm] -> H+ [cytosol] + Lactose [periplasm]. Lactose transport via proton aniport (periplasm), encoded by WP_035836343.1 or WP_052542395.1.
- H+ [periplasm] + Lactose [periplasm] <-> H+ [cytosol] + Lactose [cytosol]. Lactose transport via proton symport (periplasm), no gene assigned.
- ATP [cytosol] + H2O [cytosol] + L-Lysine [periplasm] -> ADP [cytosol] + H+ [cytosol] + L-Lysine [cytosol] + Phosphate [cytosol]. L-lysine transport via ABC system (periplasm) (EC 3.6.3.21), encoded by WP_035839576.1 and WP_052542261.1.
- L-Lysine [cytosol] + H+ [periplasm] -> H+ [cytosol] + L-Lysine [periplasm]. L-lysine transport out via proton antiport (cytoplasm to periplasm), encoded by WP_035836453.1.
- H+ [periplasm] + Melibiose [periplasm] -> H+ [cytosol] + Melibiose [cytosol]. Melibiose transport in via symport (periplasm), no gene assigned.
- Melibiose [cytosol] + H+ [periplasm] -> H+ [cytosol] + Melibiose [periplasm]. Melibiose transport in via antiport (periplasm), encoded by WP_035836343.1 or WP_052542395.1.
- ATP [cytosol] + H2O [cytosol] + L-Threonine [periplasm] -> ADP [cytosol] + H+ [cytosol] + Phosphate [cytosol] + L-Threonine [cytosol]. L-threonine transport via ABC system (periplasm), encoded by WP_035835923.1 and WP_035836807.1 and WP_035836810.1 and WP_035836811.1 and WP_035837346.1.
- L-Threonine [cytosol] + H+ [periplasm] -> H+ [cytosol] + L-Threonine [periplasm]. L-threonine efflux transport via proton antiport (periplasm), encoded by WP_052542683.1.